A KEGG organism pathway
Organism: Planococcus halotolerans (Prokaryotes > Bacteria > Bacilli > Planococcus)
Projected from a reference pathway through KEGG orthologs, so not all of it need apply to this organism.

[Reactions]
- Succinate semialdehyde => Succinate. Succinate semialdehyde + NAD+ + H2O <=> Succinate + NADH + H+ (R00713, EC 1.2.1.16). Catalysed by succinate-semialdehyde dehydrogenase / glutarate-semialdehyde dehydrogenase: DNR44_008815.
- Succinate semialdehyde => Succinate. Succinate semialdehyde + NADP+ + H2O <=> Succinate + NADPH + H+ (R00714, EC 1.2.1.16, 1.2.1.79). Catalysed by succinate-semialdehyde dehydrogenase / glutarate-semialdehyde dehydrogenase: DNR44_008815.
- L-Glutamate <=> Ammonia + 2-Oxoglutarate. L-Glutamate + NAD+ + H2O <=> 2-Oxoglutarate + Ammonia + NADH + H+ (R00243, EC 1.4.1.2, 1.4.1.3). Catalysed by glutamate dehydrogenase: DNR44_014700; glutamate dehydrogenase (NAD(P)+): DNR44_001785.
- L-Glutamate <=> Ammonia + 2-Oxoglutarate. L-Glutamate + NADP+ + H2O <=> 2-Oxoglutarate + Ammonia + NADPH + H+ (R00248, EC 1.4.1.13, 1.4.1.3). Catalysed by glutamate dehydrogenase (NAD(P)+): DNR44_001785; glutamate synthase (NADPH) large chain: gltB (DNR44_006345); glutamate synthase (NADPH) small chain: gltD (DNR44_006350).
- L-Glutamine + 2-Oxoglutarate => L-Glutamate. 2 L-Glutamate + NADP+ <=> L-Glutamine + 2-Oxoglutarate + NADPH + H+ (R00114, EC 1.4.1.13). Catalysed by glutamate synthase (NADPH) large chain: gltB; glutamate synthase (NADPH) small chain: gltD.
- L-Glutamate => L-Glutamine. ATP + L-Glutamate + Ammonia <=> ADP + Orthophosphate + L-Glutamine (R00253, EC 6.3.1.2). Catalysed by glutamine synthetase: glnA (DNR44_010800).
- L-Glutamine => Ammonia + L-Glutamate. L-Glutamine + H2O <=> L-Glutamate + Ammonia (R00256, EC 3.5.1.2, 6.3.5.5). Catalysed by glutaminase: DNR44_006960; carbamoyl-phosphate synthase large subunit: carB (DNR44_009905), carB (DNR44_003375); carbamoyl-phosphate synthase small subunit: carA (DNR44_009900), DNR44_003370; phosphoribosylformylglycinamidine synthase subunit PurQ / glutaminase: purQ (DNR44_016040).
- L-Glutamine => Carbamoyl phosphate. 2 ATP + L-Glutamine + HCO3- + H2O <=> 2 ADP + Orthophosphate + L-Glutamate + Carbamoyl phosphate (R00575, EC 6.3.5.5). Catalysed by carbamoyl-phosphate synthase large subunit: carB; carbamoyl-phosphate synthase small subunit: carA, DNR44_003370.
- 2-Oxoglutaramate => 2-Oxoglutarate. 2-Oxoglutaramate + H2O <=> 2-Oxoglutarate + Ammonia (R00269, EC 3.5.1.3). Catalysed by omega-amidase: DNR44_005530.
- L-Glutamine => D-Glucosamine 6-phosphate. L-Glutamine + D-Fructose 6-phosphate <=> L-Glutamate + D-Glucosamine 6-phosphate (R00768, EC 2.6.1.16). Catalysed by glutamine---fructose-6-phosphate transaminase (isomerizing): glmS (DNR44_002725).
- L-Glutamine => 5-Phosphoribosylamine. 5-Phosphoribosylamine + Diphosphate + L-Glutamate <=> L-Glutamine + 5-Phospho-alpha-D-ribose 1-diphosphate + H2O (R01072, EC 2.4.2.14). Catalysed by amidophosphoribosyltransferase: DNR44_016030.
- (S)-1-Pyrroline-5-carboxylate <=> L-Glutamate. (S)-1-Pyrroline-5-carboxylate + NAD+ + 2 H2O <=> L-Glutamate + NADH + H+ (R00707, EC 1.2.1.88). Catalysed by 1-pyrroline-5-carboxylate dehydrogenase: pruA (DNR44_014710).
- (S)-1-Pyrroline-5-carboxylate <=> L-Glutamate. (S)-1-Pyrroline-5-carboxylate + NADP+ + 2 H2O <=> L-Glutamate + NADPH + H+ (R00708, EC 1.2.1.88). Catalysed by 1-pyrroline-5-carboxylate dehydrogenase: pruA.
- Pyruvate => L-Alanine. L-Alanine + NAD+ + H2O <=> Pyruvate + Ammonia + NADH + H+ (R00396, EC 1.4.1.1). Catalysed by alanine dehydrogenase: ald (DNR44_014160).
- 2-Oxosuccinamate => Oxaloacetate. 2-Oxosuccinamate + H2O <=> Oxaloacetate + Ammonia (R00348, EC 3.5.1.3). Catalysed by omega-amidase: DNR44_005530.
- L-Aspartate <=> Oxaloacetate. L-Aspartate + 2-Oxoglutarate <=> Oxaloacetate + L-Glutamate (R00355, EC 2.6.1.1). Catalysed by aspartate aminotransferase: DNR44_011240.
- L-Aspartate => Oxaloacetate. L-Aspartate + H2O + Oxygen <=> Oxaloacetate + Ammonia + Hydrogen peroxide (R00357, EC 1.4.3.16). Catalysed by L-aspartate oxidase: nadB (DNR44_011855).
- L-Asparagine => L-Aspartate. L-Asparagine + H2O <=> L-Aspartate + Ammonia (R00485, EC 3.5.1.1). Catalysed by L-asparaginase: DNR44_011030.
- L-Aspartate <=> D-Aspartate (R00491, EC 5.1.1.13). Catalysed by aspartate racemase: DNR44_014170.
- L-Aspartate <=> L-Asparagine. ATP + L-Aspartate + L-Glutamine + H2O <=> AMP + Diphosphate + L-Asparagine + L-Glutamate (R00578, EC 6.3.5.4). Catalysed by asparagine synthase (glutamine-hydrolysing): asnB (DNR44_011945).
- L-Aspartate => N6-(1,2-Dicarboxyethyl)-AMP. GTP + IMP + L-Aspartate <=> GDP + Orthophosphate + N6-(1,2-Dicarboxyethyl)-AMP (R01135, EC 6.3.4.4). Catalysed by adenylosuccinate synthase: DNR44_003780.
- N6-(1,2-Dicarboxyethyl)-AMP => Fumarate. N6-(1,2-Dicarboxyethyl)-AMP <=> Fumarate + AMP (R01083, EC 4.3.2.2). Catalysed by adenylosuccinate lyase: purB (DNR44_016055).
- L-Aspartate => N-Carbamoyl-L-aspartate. Carbamoyl phosphate + L-Aspartate <=> Orthophosphate + N-Carbamoyl-L-aspartate (R01397, EC 2.1.3.2). Catalysed by aspartate carbamoyltransferase catalytic subunit: DNR44_009890.
- L-Aspartate => N-(L-Arginino)succinate. ATP + L-Citrulline + L-Aspartate <=> AMP + Diphosphate + N-(L-Arginino)succinate (R01954, EC 6.3.4.5). Catalysed by argininosuccinate synthase: DNR44_012625.
- N-(L-Arginino)succinate => Fumarate. N-(L-Arginino)succinate <=> Fumarate + L-Arginine (R01086, EC 4.3.2.1). Catalysed by argininosuccinate lyase: argH (DNR44_012620).

[Compounds on the reference map, across all species]
Ammonia; Pyruvate; L-Glutamate; 2-Oxoglutarate; Oxaloacetate; L-Alanine; Succinate; L-Aspartate; L-Glutamine; Fumarate; L-Asparagine; Citrate; Carbamoyl phosphate; Succinate semialdehyde; 4-Aminobutanoate; D-Glucosamine 6-phosphate; D-Aspartate; N-Carbamoyl-L-aspartate; 2-Oxoglutaramate; N-Acetyl-L-aspartate; 2-Oxosuccinamate; 5-Phosphoribosylamine; N-(L-Arginino)succinate; N6-(1,2-Dicarboxyethyl)-AMP; (S)-1-Pyrroline-5-carboxylate; N-Acetylaspartylglutamate; beta-Citryl-L-glutamate; N-Acetylaspartylglutamylglutamate

Name of this pathway: Alanine, aspartate and glutamate metabolism - Planococcus halotolerans
KEGG pathway play00250
Class: Metabolism > Amino acid metabolism

[Related pathways]
- Glycolysis / Gluconeogenesis; Citrate cycle (TCA cycle); Arginine biosynthesis; Purine metabolism; Pyrimidine metabolism; Glycine, serine and threonine metabolism; Monobactam biosynthesis; Lysine biosynthesis; Arginine and proline metabolism; Histidine metabolism; beta-Alanine metabolism; Cyanoamino acid metabolism; D-Amino acid metabolism; Glutathione metabolism; Amino sugar and nucleotide sugar metabolism; Pyruvate metabolism; Glyoxylate and dicarboxylate metabolism; Butanoate metabolism; C5-Branched dibasic acid metabolism; Nicotinate and nicotinamide metabolism; Pantothenate and CoA biosynthesis; Porphyrin metabolism; Nitrogen metabolism
